Purine metabolism - Sphaerospermopsis torques-reginae
KEGG pathway stoq00230
Organism: Sphaerospermopsis torques-reginae (Prokaryotes > Bacteria > Cyanobacteriota > Sphaerospermopsis)
Genes are placed on KEGG's reference pathway by orthology. The organism may not use every step.
Only part of this genome's gene assignments is listed here.
Class: Metabolism > Nucleotide metabolism

De novo purine biosynthesis, PRPP + glutamine => IMP (module M00048, complete in this genome):
1. 5-Phospho-alpha-D-ribose 1-diphosphate + L-Glutamine => 5-Phosphoribosylamine. 5-Phosphoribosylamine + Diphosphate + L-Glutamate <=> L-Glutamine + 5-Phospho-alpha-D-ribose 1-diphosphate + H2O (R01072, EC 2.4.2.14). Catalysed by amidophosphoribosyltransferase: purF (K2F26_06620).
2. 5-Phosphoribosylamine => 5'-Phosphoribosylglycinamide. ATP + 5-Phosphoribosylamine + Glycine <=> ADP + Orthophosphate + 5'-Phosphoribosylglycinamide (R04144, EC 6.3.4.13). Catalysed by phosphoribosylamine---glycine ligase: purD (K2F26_06915).
3. 5'-Phosphoribosylglycinamide => 5'-Phosphoribosyl-N-formylglycinamide. 10-Formyltetrahydrofolate + 5'-Phosphoribosylglycinamide <=> Tetrahydrofolate + 5'-Phosphoribosyl-N-formylglycinamide (R04325, EC 2.1.2.2). Catalysed by phosphoribosylglycinamide formyltransferase 1: purN (K2F26_24325). Alternatively: Formate + ATP + 5'-Phosphoribosylglycinamide <=> ADP + Orthophosphate + 5'-Phosphoribosyl-N-formylglycinamide (R06974, EC 6.3.1.21). Catalysed by phosphoribosylglycinamide formyltransferase 2: purT (K2F26_02155).
4. 5'-Phosphoribosyl-N-formylglycinamide => 2-(Formamido)-N1-(5'-phosphoribosyl)acetamidine. ATP + 5'-Phosphoribosyl-N-formylglycinamide + L-Glutamine + H2O <=> ADP + Orthophosphate + 2-(Formamido)-N1-(5'-phosphoribosyl)acetamidine + L-Glutamate (R04463, EC 6.3.5.3). Catalysed by phosphoribosylformylglycinamidine synthase subunit PurS: purS (K2F26_08515); phosphoribosylformylglycinamidine synthase subunit PurQ / glutaminase: purQ (K2F26_08520); phosphoribosylformylglycinamidine synthase subunit PurL: purL (K2F26_06615).
5. 2-(Formamido)-N1-(5'-phosphoribosyl)acetamidine => Aminoimidazole ribotide. ATP + 2-(Formamido)-N1-(5'-phosphoribosyl)acetamidine <=> ADP + Orthophosphate + Aminoimidazole ribotide (R04208, EC 6.3.3.1). Catalysed by phosphoribosylformylglycinamidine cyclo-ligase: purM (K2F26_05060).
6. Aminoimidazole ribotide => 5-Carboxyamino-1-(5-phospho-D-ribosyl)imidazole. ATP + Aminoimidazole ribotide + HCO3- <=> ADP + Orthophosphate + 5-Carboxyamino-1-(5-phospho-D-ribosyl)imidazole (R07404, EC 6.3.4.18). Catalysed by 5-(carboxyamino)imidazole ribonucleotide synthase: K2F26_15305.
7. 5-Carboxyamino-1-(5-phospho-D-ribosyl)imidazole <=> 1-(5-Phospho-D-ribosyl)-5-amino-4-imidazolecarboxylate (R07405, EC 5.4.99.18). Catalysed by 5-(carboxyamino)imidazole ribonucleotide mutase: purE (K2F26_21310).
8. 1-(5-Phospho-D-ribosyl)-5-amino-4-imidazolecarboxylate <=> 1-(5'-Phosphoribosyl)-5-amino-4-(N-succinocarboxamide)-imidazole. ATP + 1-(5-Phospho-D-ribosyl)-5-amino-4-imidazolecarboxylate + L-Aspartate <=> ADP + Orthophosphate + 1-(5'-Phosphoribosyl)-5-amino-4-(N-succinocarboxamide)-imidazole (R04591, EC 6.3.2.6). Catalysed by phosphoribosylaminoimidazole-succinocarboxamide synthase: K2F26_07465.
9. 1-(5'-Phosphoribosyl)-5-amino-4-(N-succinocarboxamide)-imidazole <=> 1-(5'-Phosphoribosyl)-5-amino-4-imidazolecarboxamide. 1-(5'-Phosphoribosyl)-5-amino-4-(N-succinocarboxamide)-imidazole <=> Fumarate + 1-(5'-Phosphoribosyl)-5-amino-4-imidazolecarboxamide (R04559, EC 4.3.2.2). Catalysed by adenylosuccinate lyase: purB (K2F26_05370).
10. 1-(5'-Phosphoribosyl)-5-amino-4-imidazolecarboxamide => 1-(5'-Phosphoribosyl)-5-formamido-4-imidazolecarboxamide. 10-Formyltetrahydrofolate + 1-(5'-Phosphoribosyl)-5-amino-4-imidazolecarboxamide <=> Tetrahydrofolate + 1-(5'-Phosphoribosyl)-5-formamido-4-imidazolecarboxamide (R04560, EC 2.1.2.3). Catalysed by phosphoribosylaminoimidazolecarboxamide formyltransferase / IMP cyclohydrolase: purH (K2F26_04475).
11. 1-(5'-Phosphoribosyl)-5-formamido-4-imidazolecarboxamide <=> IMP. IMP + H2O <=> 1-(5'-Phosphoribosyl)-5-formamido-4-imidazolecarboxamide (R01127, EC 3.5.4.10). Catalysed by phosphoribosylaminoimidazolecarboxamide formyltransferase / IMP cyclohydrolase: purH.

Guanine ribonucleotide biosynthesis, IMP => GDP,GTP (module M00050, complete in this genome):
1. IMP => Xanthosine 5'-phosphate. IMP + NAD+ + H2O <=> Xanthosine 5'-phosphate + NADH + H+ (R01130, EC 1.1.1.205). Catalysed by IMP dehydrogenase: K2F26_17285.
2. Xanthosine 5'-phosphate => GMP. ATP + Xanthosine 5'-phosphate + Ammonia <=> AMP + Diphosphate + GMP (R01230, EC 6.3.5.2). Catalysed by GMP synthase (glutamine-hydrolysing): guaA (K2F26_11270). Alternatively: ATP + Xanthosine 5'-phosphate + L-Glutamine + H2O <=> AMP + Diphosphate + GMP + L-Glutamate (R01231, EC 6.3.5.2). Catalysed by GMP synthase (glutamine-hydrolysing): guaA.
3. GMP <=> GDP. ATP + GMP <=> ADP + GDP (R00332, EC 2.7.4.8). Catalysed by guanylate kinase: gmk (K2F26_15795).
4. GDP <=> GTP. ATP + GDP <=> ADP + GTP (R00330, EC 2.7.4.6). Catalysed by nucleoside-diphosphate kinase: ndk (K2F26_21995).

Adenine ribonucleotide biosynthesis, IMP => ADP,ATP (module M00049, complete in this genome):
1. IMP => N6-(1,2-Dicarboxyethyl)-AMP. GTP + IMP + L-Aspartate <=> GDP + Orthophosphate + N6-(1,2-Dicarboxyethyl)-AMP (R01135, EC 6.3.4.4). Catalysed by adenylosuccinate synthase: K2F26_10650.
2. N6-(1,2-Dicarboxyethyl)-AMP => AMP. N6-(1,2-Dicarboxyethyl)-AMP <=> Fumarate + AMP (R01083, EC 4.3.2.2). Catalysed by adenylosuccinate lyase: purB.
3. AMP <=> ADP. ATP + AMP <=> 2 ADP (R00127, EC 2.7.4.3). Catalysed by adenylate kinase: K2F26_03845, K2F26_07600, K2F26_22100, K2F26_22285.
4. ADP <=> ATP. ATP + NDP <=> ADP + Nucleoside triphosphate (R00331, EC 2.7.4.6). Catalysed by nucleoside-diphosphate kinase: ndk.

Adenine ribonucleotide degradation, AMP => Urate (module M00958, partly present):
1. AMP => IMP. Reaction R00181.
2. IMP => Inosine. IMP + H2O <=> Inosine + Orthophosphate (R01126, EC 3.1.3.5). Catalysed by 5'/3'-nucleotidase: surE (K2F26_05855), surE (K2F26_12135).
3. From the substrate of step 1: AMP => Adenosine. AMP + H2O <=> Adenosine + Orthophosphate (R00183, EC 3.1.3.5). Catalysed by 5'/3'-nucleotidase: surE.
4. Adenosine => Inosine. Adenosine + H2O <=> Inosine + Ammonia (R01560, EC 3.5.4.4). Catalysed by adenosine deaminase: K2F26_10645; purine-nucleoside/S-methyl-5'-thioadenosine phosphorylase / adenosine deaminase: pgeF (K2F26_04565).
5. Inosine <=> Hypoxanthine. Inosine + Orthophosphate <=> Hypoxanthine + alpha-D-Ribose 1-phosphate (R01863, EC 2.4.2.1). Catalysed by purine-nucleoside/S-methyl-5'-thioadenosine phosphorylase / adenosine deaminase: pgeF.
6. Hypoxanthine => Xanthine. Hypoxanthine + NAD+ + H2O <=> Xanthine + NADH + H+ (R01768, EC 1.17.1.4). Catalysed by xanthine dehydrogenase YagR molybdenum-binding subunit: K2F26_11840; xanthine dehydrogenase YagS FAD-binding subunit: K2F26_11835.
7. Xanthine => Urate. Xanthine + NAD+ + H2O <=> Urate + NADH + H+ (R02103, EC 1.17.1.4). Catalysed by xanthine dehydrogenase YagR molybdenum-binding subunit: K2F26_11840; xanthine dehydrogenase YagS FAD-binding subunit: K2F26_11835.

Guanine ribonucleotide degradation, GMP => Urate (module M00959, partly present):
1. GMP => Guanosine. GMP + H2O <=> Guanosine + Orthophosphate (R01227, EC 3.1.3.5). Catalysed by 5'/3'-nucleotidase: surE.
2. Guanosine <=> Guanine. Guanosine + Orthophosphate <=> Guanine + alpha-D-Ribose 1-phosphate (R02147, EC 2.4.2.1). Catalysed by purine-nucleoside/S-methyl-5'-thioadenosine phosphorylase / adenosine deaminase: pgeF.
3. Guanine => Xanthine. Reaction R01676.
4. Xanthine => Urate. Reaction R02103 (K2F26_11840, K2F26_11835), as in step 7 of module M00958.

Further reactions:
D-Ribose 5-phosphate => 5-Phospho-alpha-D-ribose 1-diphosphate. ATP + D-Ribose 5-phosphate <=> AMP + 5-Phospho-alpha-D-ribose 1-diphosphate (R01049, EC 2.7.6.1). Catalysed by ribose-phosphate pyrophosphokinase: K2F26_12405.
1-(5'-Phosphoribosyl)-5-amino-4-imidazolecarboxamide <=> 5-Amino-4-imidazolecarboxyamide. 1-(5'-Phosphoribosyl)-5-amino-4-imidazolecarboxamide + Diphosphate <=> 5-Amino-4-imidazolecarboxyamide + 5-Phospho-alpha-D-ribose 1-diphosphate (R04378, EC 2.4.2.7). Catalysed by adenine phosphoribosyltransferase: K2F26_06650.
dAMP <=> dADP. ATP + dAMP <=> ADP + dADP (R01547, EC 2.7.4.3). Catalysed by adenylate kinase: K2F26_03845, K2F26_07600, K2F26_22100, K2F26_22285.
dADP <=> dATP. ATP + dADP <=> ADP + dATP (R01137, EC 2.7.4.6). Catalysed by nucleoside-diphosphate kinase: ndk.
dAMP <=> Deoxyadenosine. dAMP + H2O <=> Deoxyadenosine + Orthophosphate (R02088, EC 3.1.3.5). Catalysed by 5'/3'-nucleotidase: surE.
Deoxyadenosine => Deoxyinosine. Deoxyadenosine + H2O <=> Deoxyinosine + Ammonia (R02556, EC 3.5.4.4). Catalysed by adenosine deaminase: K2F26_10645.
AMP <=> Adenine. AMP + Diphosphate <=> Adenine + 5-Phospho-alpha-D-ribose 1-diphosphate (R00190, EC 2.4.2.7). Catalysed by adenine phosphoribosyltransferase: K2F26_06650.
Adenosine <=> Adenine. Adenosine + Orthophosphate <=> Adenine + alpha-D-Ribose 1-phosphate (R01561, EC 2.4.2.1). Catalysed by purine-nucleoside/S-methyl-5'-thioadenosine phosphorylase / adenosine deaminase: pgeF.
Xanthosine 5'-phosphate => Xanthosine. Xanthosine 5'-phosphate + H2O <=> Xanthosine + Orthophosphate (R02719, EC 3.1.3.5). Catalysed by 5'/3'-nucleotidase: surE.
Urea => HCO3- + Ammonia. Urea + 2 H2O <=> HCO3- + 2 Ammonia (R13420, EC 3.5.1.5). Catalysed by urease subunit alpha: ureC (K2F26_15025); urease subunit beta: K2F26_15030; urease subunit gamma: ureA (K2F26_15045).
ADP => P1,P4-Bis(5'-adenosyl)tetraphosphate. ADP + ATP <=> Orthophosphate + P1,P4-Bis(5'-adenosyl)tetraphosphate (R00126, EC 2.7.7.53). Catalysed by sulfate adenylyltransferase (ADP) / ATP adenylyltransferase: K2F26_22985.
ATP => 3',5'-Cyclic AMP. ATP <=> 3',5'-Cyclic AMP + Diphosphate (R00089, EC 4.6.1.1). Catalysed by adenylate cyclase: K2F26_05070, K2F26_07455.
ATP => dATP. dATP + Thioredoxin disulfide + H2O <=> ATP + Thioredoxin (R02014, EC 1.17.4.2). Catalysed by ribonucleotide reductase, class II: nrdJ (K2F26_15490).
dGDP <=> dGTP. ATP + dGDP <=> ADP + dGTP (R01857, EC 2.7.4.6). Catalysed by nucleoside-diphosphate kinase: ndk.
dGTP => dGMP. dGTP + H2O <=> dGMP + Diphosphate (R01855, EC 3.6.1.-). Catalysed by XTP/dITP diphosphohydrolase: rdgB (K2F26_24335).
dGMP <=> Deoxyguanosine. dGMP + H2O <=> Deoxyguanosine + Orthophosphate (R01968, EC 3.1.3.5). Catalysed by 5'/3'-nucleotidase: surE.
dGMP <=> dGDP. ATP + dGMP <=> ADP + dGDP (R02090, EC 2.7.4.8). Catalysed by guanylate kinase: gmk.
N6-Succino-2-amino-2'-deoxyadenylate => dZMP. N6-Succino-2-amino-2'-deoxyadenylate <=> dZMP + Fumarate (R12851, EC 4.3.2.2). Catalysed by adenylosuccinate lyase: purB.
dZMP => dZDP. dZMP + ATP <=> dZDP + ADP (R12852, EC 2.7.4.8). Catalysed by guanylate kinase: gmk.
dZDP => dZTP. dZDP + ATP <=> dZTP + ADP (R12853, EC 2.7.4.6). Catalysed by nucleoside-diphosphate kinase: ndk.
GTP => Guanosine 3'-diphosphate 5'-triphosphate. ATP + GTP <=> AMP + Guanosine 3'-diphosphate 5'-triphosphate (R00429, EC 2.7.6.5). Catalysed by GTP diphosphokinase / guanosine-3',5'-bis(diphosphate) 3'-diphosphatase: K2F26_06780.
Guanosine 3'-diphosphate 5'-triphosphate <=> Guanosine 3',5'-bis(diphosphate). Guanosine 3'-diphosphate 5'-triphosphate + H2O <=> Guanosine 3',5'-bis(diphosphate) + Orthophosphate (R03409, EC 3.6.1.11, 3.6.1.40). Catalysed by exopolyphosphatase / guanosine-5'-triphosphate,3'-diphosphate pyrophosphatase: K2F26_09750.
Guanosine 3',5'-bis(diphosphate) <=> GDP. Guanosine 3',5'-bis(diphosphate) + H2O <=> GDP + Diphosphate (R00336, EC 3.1.7.2). Catalysed by GTP diphosphokinase / guanosine-3',5'-bis(diphosphate) 3'-diphosphatase: K2F26_06780.
GTP => 3',5'-Cyclic GMP. GTP <=> 3',5'-Cyclic GMP + Diphosphate (R00434, EC 4.6.1.1). Catalysed by adenylate cyclase: K2F26_05070, K2F26_07455.
GTP => dGTP. dGTP + Thioredoxin disulfide + H2O <=> GTP + Thioredoxin (R02020, EC 1.17.4.2). Catalysed by ribonucleotide reductase, class II: nrdJ.
IDP <=> ITP. ATP + IDP <=> ADP + ITP (R00722, EC 2.7.4.6). Catalysed by nucleoside-diphosphate kinase: ndk.
ITP => IMP. ITP + H2O <=> IMP + Diphosphate (R00720, EC 3.6.1.66). Catalysed by XTP/dITP diphosphohydrolase: rdgB.
ADP-ribose => D-Ribose 5-phosphate. ADP-ribose + H2O <=> AMP + D-Ribose 5-phosphate (R01054, EC 3.6.1.13, 3.6.1.-). Catalysed by ADP-ribose diphosphatase: K2F26_05180.
XTP => Xanthosine 5'-phosphate. XTP + H2O <=> Xanthosine 5'-phosphate + Diphosphate (R02720, EC 3.6.1.66). Catalysed by XTP/dITP diphosphohydrolase: rdgB.
dIDP <=> dITP. ATP + dIDP <=> ADP + dITP (R03530, EC 2.7.4.6). Catalysed by nucleoside-diphosphate kinase: ndk.
dITP => 2'-Deoxyinosine 5'-phosphate. dITP + H2O <=> 2'-Deoxyinosine 5'-phosphate + Diphosphate (R03531, EC 3.6.1.66). Catalysed by XTP/dITP diphosphohydrolase: rdgB.
3'-AMP => Adenosine. 3'-AMP + H2O <=> Adenosine + Orthophosphate (R01562, EC 3.1.3.6). Catalysed by 5'/3'-nucleotidase: surE.
Guanosine 3'-phosphate => Guanosine. Guanosine 3'-phosphate + H2O <=> Guanosine + Orthophosphate (R02148, EC 3.1.3.6). Catalysed by 5'/3'-nucleotidase: surE.
Sulfate => Adenylyl sulfate. ATP + Sulfate <=> Diphosphate + Adenylyl sulfate (R00529, EC 2.7.7.4). Catalysed by sulfate adenylyltransferase: sat (K2F26_10575).
Adenylyl sulfate => P1,P4-Bis(5'-adenosyl)tetraphosphate. Adenylyl sulfate + ATP <=> Sulfate + P1,P4-Bis(5'-adenosyl)tetraphosphate (R01618, EC 2.7.7.53). Catalysed by sulfate adenylyltransferase (ADP) / ATP adenylyltransferase: K2F26_22985.

Modules complete in this genome:
De novo purine biosynthesis, PRPP + glutamine => IMP (M00048)
Adenine ribonucleotide biosynthesis, IMP => ADP,ATP (M00049)
Guanine ribonucleotide biosynthesis, IMP => GDP,GTP (M00050)
PRPP biosynthesis, ribose-5P => PRPP (M00005)
